# Terpenoid backbone biosynthesis - Pontivivens ytuae
KEGG pathway poz00900
Organism: Pontivivens ytuae (Prokaryotes > Bacteria > Alphaproteobacteria > Pontivivens)
Derived from the reference map by orthology, which does not show that the pathway is active here.
Class: Metabolism > Metabolism of terpenoids and polyketides

Terpenoids, also known as isoprenoids, are a large class of natural products consisting of isoprene (C5) units. There are two biosynthetic pathways, the mevalonate pathway and the non-mevalonate pathway or the MEP/DOXP pathway, for the terpenoid building blocks: isopentenyl diphosphate (IPP) and dimethylallyl diphosphate (DMAPP). The action of prenyltransferases then generates higher-order building blocks: geranyl diphosphate (GPP), farsenyl diphosphate (FPP), and geranylgeranyl diphosphate (GGPP), which are the precursors of monoterpenoids (C10), sesquiterpenoids (C15), and diterpenoids (C20), respectively. Condensation of these building blocks gives rise to the precursors of sterols (C30) and carotenoids (C40). The MEP/DOXP pathway is absent in higher animals and fungi, but in green plants the MEP/DOXP and mevalonate pathways co-exist in separate cellular compartments. The MEP/DOXP pathway, operating in the plastids, is responsible for the formation of essential oil monoterpenes and linalyl acetate, some sesquiterpenes, diterpenes, and carotenoids and phytol. The mevalonate pathway, operating in the cytosol, gives rise to triterpenes, sterols, and most sesquiterpenes.

C5 isoprenoid biosynthesis, non-mevalonate pathway (module M00096, complete in this genome)
1) D-Glyceraldehyde 3-phosphate + Pyruvate <=> 1-Deoxy-D-xylulose 5-phosphate. Pyruvate + D-Glyceraldehyde 3-phosphate <=> 1-Deoxy-D-xylulose 5-phosphate + CO2 (R05636, EC 2.2.1.7). Catalysed by 1-deoxy-D-xylulose-5-phosphate synthase: I0K15_12060.
2) 1-Deoxy-D-xylulose 5-phosphate => 2-C-Methyl-D-erythritol 4-phosphate. 2-C-Methyl-D-erythritol 4-phosphate + NADP+ <=> 1-Deoxy-D-xylulose 5-phosphate + NADPH + H+ (R05688, EC 1.1.1.267). Catalysed by 1-deoxy-D-xylulose-5-phosphate reductoisomerase: I0K15_19830.
3) 2-C-Methyl-D-erythritol 4-phosphate => 4-(Cytidine 5'-diphospho)-2-C-methyl-D-erythritol. 2-C-Methyl-D-erythritol 4-phosphate + CTP <=> 4-(Cytidine 5'-diphospho)-2-C-methyl-D-erythritol + Diphosphate (R05633, EC 2.7.7.60). Catalysed by 2-C-methyl-D-erythritol 4-phosphate cytidylyltransferase / 2-C-methyl-D-erythritol 2,4-cyclodiphosphate synthase: I0K15_19305.
4) 4-(Cytidine 5'-diphospho)-2-C-methyl-D-erythritol => 2-Phospho-4-(cytidine 5'-diphospho)-2-C-methyl-D-erythritol. 4-(Cytidine 5'-diphospho)-2-C-methyl-D-erythritol + ATP <=> 2-Phospho-4-(cytidine 5'-diphospho)-2-C-methyl-D-erythritol + ADP (R05634, EC 2.7.1.148). Catalysed by 4-diphosphocytidyl-2-C-methyl-D-erythritol kinase: I0K15_13565.
5) 2-Phospho-4-(cytidine 5'-diphospho)-2-C-methyl-D-erythritol => 2-C-Methyl-D-erythritol 2,4-cyclodiphosphate. 2-Phospho-4-(cytidine 5'-diphospho)-2-C-methyl-D-erythritol <=> 2-C-Methyl-D-erythritol 2,4-cyclodiphosphate + CMP (R05637, EC 4.6.1.12). Catalysed by 2-C-methyl-D-erythritol 4-phosphate cytidylyltransferase / 2-C-methyl-D-erythritol 2,4-cyclodiphosphate synthase: I0K15_19305.
6) 2-C-Methyl-D-erythritol 2,4-cyclodiphosphate => 1-Hydroxy-2-methyl-2-butenyl 4-diphosphate. 2-C-Methyl-D-erythritol 2,4-cyclodiphosphate + 2 Reduced ferredoxin <=> 1-Hydroxy-2-methyl-2-butenyl 4-diphosphate + H2O + 2 Oxidized ferredoxin (R08689, EC 1.17.7.1). Catalysed by (E)-4-hydroxy-3-methylbut-2-enyl-diphosphate synthase: ispG (I0K15_19420). Alternatively: 1-Hydroxy-2-methyl-2-butenyl 4-diphosphate + H2O + Oxidized flavodoxin <=> 2-C-Methyl-D-erythritol 2,4-cyclodiphosphate + Reduced flavodoxin (R10859, EC 1.17.7.3). Catalysed by (E)-4-hydroxy-3-methylbut-2-enyl-diphosphate synthase: ispG.
7) 1-Hydroxy-2-methyl-2-butenyl 4-diphosphate => Isopentenyl diphosphate. 1-Hydroxy-2-methyl-2-butenyl 4-diphosphate + 2 Reduced ferredoxin + 2 H+ <=> Isopentenyl diphosphate + 2 Oxidized ferredoxin + H2O (R05884, EC 1.17.7.4). Catalysed by 4-hydroxy-3-methylbut-2-en-1-yl diphosphate reductase: ispH (I0K15_01270).
8) Isopentenyl diphosphate <=> Dimethylallyl diphosphate (R01123, EC 5.3.3.2). Catalysed by isopentenyl-diphosphate Delta-isomerase: idi (I0K15_16860).

C10-C20 isoprenoid biosynthesis, bacteria (module M00364, complete in this genome)
1) Dimethylallyl diphosphate + Isopentenyl diphosphate => Geranyl diphosphate. Dimethylallyl diphosphate + Isopentenyl diphosphate <=> Diphosphate + Geranyl diphosphate (R01658, EC 2.5.1.1). Catalysed by farnesyl diphosphate synthase: I0K15_12065; geranylgeranyl diphosphate synthase, type II: I0K15_00025.
2) Geranyl diphosphate + Isopentenyl diphosphate => trans,trans-Farnesyl diphosphate. Geranyl diphosphate + Isopentenyl diphosphate <=> Diphosphate + trans,trans-Farnesyl diphosphate (R02003, EC 2.5.1.10). Catalysed by farnesyl diphosphate synthase: I0K15_12065; geranylgeranyl diphosphate synthase, type II: I0K15_00025.
3) trans,trans-Farnesyl diphosphate + Isopentenyl diphosphate => Geranylgeranyl diphosphate. trans,trans-Farnesyl diphosphate + Isopentenyl diphosphate <=> Diphosphate + Geranylgeranyl diphosphate (R02061, EC 2.5.1.29). Catalysed by geranylgeranyl diphosphate synthase, type II: I0K15_00025.

Further reactions
- Acetyl-CoA <=> Acetoacetyl-CoA. 2 Acetyl-CoA <=> CoA + Acetoacetyl-CoA (R00238, EC 2.3.1.16, 2.3.1.9). Catalysed by acetyl-CoA C-acetyltransferase: I0K15_00885, I0K15_01355, I0K15_04510, I0K15_04710, I0K15_03900.
- 1-Hydroxy-2-methyl-2-butenyl 4-diphosphate => Dimethylallyl diphosphate. Dimethylallyl diphosphate + 2 Oxidized ferredoxin + H2O <=> 1-Hydroxy-2-methyl-2-butenyl 4-diphosphate + 2 Reduced ferredoxin + 2 H+ (R08210, EC 1.17.7.4). Catalysed by 4-hydroxy-3-methylbut-2-en-1-yl diphosphate reductase: ispH.
- trans,trans-Farnesyl diphosphate => di-trans,poly-cis-Undecaprenyl diphosphate. trans,trans-Farnesyl diphosphate + 8 Isopentenyl diphosphate <=> di-trans,poly-cis-Undecaprenyl diphosphate + 8 Diphosphate (R06447, EC 2.5.1.31). Catalysed by undecaprenyl diphosphate synthase: uppS (I0K15_19840).
- trans,trans-Farnesyl diphosphate => all-trans-Octaprenyl diphosphate. trans,trans-Farnesyl diphosphate + 5 Isopentenyl diphosphate <=> all-trans-Octaprenyl diphosphate + 5 Diphosphate (R09248, EC 2.5.1.90). Catalysed by octaprenyl-diphosphate synthase: I0K15_13570.
- Geranylgeranyl diphosphate => Phytyl diphosphate. Geranylgeranyl diphosphate + 3 H+ + 3 NADPH <=> Phytyl diphosphate + 3 NADP+ (R02063, EC 1.3.1.83). Catalysed by geranylgeranyl diphosphate/geranylgeranyl-bacteriochlorophyllide a reductase: I0K15_16865.

Modules complete in this genome
- C10-C20 isoprenoid biosynthesis, bacteria (M00364)
- C5 isoprenoid biosynthesis, non-mevalonate pathway (M00096)
